Organism: Chlamydiifrater volucris, genome GCF_902806995.1 (Chlamydiota); 6 of 8 orthologous groups of one pathway present.

- UbiE, Ubiquinone/menaquinone biosynthesis C-methylase UbiE/MenG (COG2226): KJA62_RS03535 (WP_213318642.1, 239 aa)
- BioF, 7-keto-8-aminopelargonate synthetase (COG0156; EC 2.3.1.47): KJA62_RS00445 (WP_213318088.1, 370 aa), KJA62_RS01650 (WP_213318305.1, 377 aa)
  6-carboxyhexanoyl-[ACP] + L-alanine + H(+) = (8S)-8-amino-7-oxononanoate + holo-[ACP] + CO2
- BioA, Adenosylmethionine-8-amino-7-oxononanoate aminotransferase (COG0161; EC 2.6.1.62): KJA62_RS01640 (WP_213318303.1, 424 aa)
  (8S)-8-amino-7-oxononanoate + S-adenosyl-L-methionine = S-adenosyl-4-methylsulfanyl-2-oxobutanoate + (7R,8S)-7,8-diammoniononanoate
- BioD, Dethiobiotin synthetase (COG0132; EC 6.3.3.3): KJA62_RS01645 (WP_213318304.1, 201 aa)
  (7R,8S)-7,8-diammoniononanoate + CO2 + ATP = (4R,5S)-dethiobiotin + ADP + phosphate + 3 H(+)
- BioB, Biotin synthase (COG0502; EC 2.8.1.6): KJA62_RS01655 (WP_213318306.1, 334 aa)
  (4R,5S)-dethiobiotin + (sulfur carrier)-SH + 2 reduced [2Fe-2S]-[ferredoxin] + 2 S-adenosyl-L-methionine = (sulfur carrier)-H + biotin + 2 5'-deoxyadenosine + 2 L-methionine + 2 oxidized [2Fe-2S]-[ferredoxin]
- BirA2, Biotin-protein ligase (COG0340; EC 6.3.4.15): KJA62_RS00165 (WP_213318040.1, 184 aa)
  biotin + L-lysyl-[protein] + ATP = N(6)-biotinyl-L-lysyl-[protein] + AMP + diphosphate + H(+)
Not found in this genome: CypX (COG2124), BioW (COG1424)

Pathway or system: Biotin biosynthesis.
